Organism: Caballeronia hypogeia. Proteins placed by automatic annotation (unreviewed entries).

Member: ethanolamine ammonia-lyase (EC 4.3.1.7). Genes: eutC (AWB79_03205, A0A158B594), eutB (AWB79_03206, A0A158B5A9)
  ethanolamine = acetaldehyde + NH4(+) [RHEA:15313]

Pathway: ethanolamine degradation (amine and polyamine degradation) in Caballeronia hypogeia.
